# RNA processing > pre-mRNA splicing > U2-type-intron-specific major spliceosome > U2 small nuclear ribonucleoprotein particle (snRNP) > splicing factor 3B complex > component SF3B1

Organism: Setaria viridis
Source: MapMan bin assignment (PLAZA 5.0)

Genes assigned to this bin (1):
- LOC140222041 (uncharacterized LOC140222041)

Identifier: 16.2.1.2.4.1
Parent bin: RNA processing > pre-mRNA splicing > U2-type-intron-specific major spliceosome > U2 small nuclear ribonucleoprotein particle (snRNP) > splicing factor 3B complex
